One subsystem of Gut microbiome atlas model msp_0887, a genome-scale metabolic model of unclassified Lachnospiraceae (metagenomic species pangenome msp_0887): 8 reactions.
The model file names no subsystems; reactions are grouped by the subsystem or pathway that their identifiers have in BiGG, VMH, KEGG or MetaCyc, so a group may be only a fragment of its pathway.

1. GTP 7,8-8,9-dihydrolase (pyrophosphate-forming), EC 3.5.4.25
   3 H2O + GTP -> PPi + Formate + H+ + 2,5-Diamino-6-(5'-phosphoribosylamino)-4-pyrimidineone  (cytosol)

2. pyrimidine phosphatase, EC 3.1.3.-
   H2O + 5-Amino-6--5-phosphoribitylaminouracil -> Phosphate + H+ + 4--1-D-Ribitylamino-5-aminouracil  (cytosol)

3. 6,7-Dimethyl-8-(1-D-ribityl)lumazine:6,7-dimethyl-8-(1-D-ribityl), EC 2.5.1.9
   4--1-D-Ribitylamino-5-aminouracil + 3-4-dihydroxy-2-butanone4-phosphate <-> 2 H2O + Phosphate + H+ + 6-7-Dimethyl-8--1-D-ribityllumazine  (cytosol)

4. 6,7-Dimethyl-8-(1-D-ribityl)lumazine:6,7-dimethyl-8-(1-D-ribityl), EC 2.5.1.9
   2 6-7-Dimethyl-8--1-D-ribityllumazine -> Riboflavin + 4--1-D-Ribitylamino-5-aminouracil  (cytosol)

5. ATP:riboflavin 5'-phosphotransferase, EC 2.7.1.26
   ATP + Riboflavin -> ADP + FMN  (cytosol)

6. ATP:FMN adenylyltransferase, EC 2.7.7.2
   ATP + FMN -> PPi + FAD  (cytosol)

7. Riboflavin-5-phosphate phosphohydrolase (acid optimum), EC 3.1.3.2
   H2O + FMN -> Phosphate + H+ + Riboflavin  (cytosol)

8. 3,4-Dihydroxy-2-butanone 4-phosphate synthase, EC 4.1.99.12
   D-Ribulose5-phosphate -> Formate + H+ + 3-4-dihydroxy-2-butanone4-phosphate  (cytosol)

Subsystem: Riboflavin metabolism